16S rRNA modification in Dissulfurimicrobium hydrothermale Sh68

Genome GCF_022026155.1 (Other_Bacteria); 11 of 16 orthologous groups present.

- RsmA, 16S rRNA A1518 and A1519 N6-dimethyltransferase RsmA/KsgA/DIM1 (COG0030; EC 2.1.1.182): LGS26_RS01395 (WP_237888890.1, 282 aa)
- RsmB, 16S rRNA C967 or C1407 C5-methylase, RsmB/RsmF family (COG0144; EC 2.1.1.176): LGS26_RS03975 (WP_237889366.1, 469 aa)
- RsmD, 16S rRNA G966 N2-methylase RsmD (COG0742; EC 2.1.1.171): LGS26_RS03840 (WP_237889320.1, 196 aa)
- RsmE, 16S rRNA U1498 N3-methylase RsmE (COG1385; EC 2.1.1.193): LGS26_RS04545 (WP_237889672.1, 263 aa)
- RsmG, 16S rRNA G527 N7-methylase RsmG (COG0357; EC 2.1.1.170): LGS26_RS03720 (WP_237889298.1, 192 aa)
- RmsH, 16S rRNA C1402 N4-methylase RsmH (COG0275; EC 2.1.1.199): LGS26_RS05135 (WP_237887573.1, 303 aa)
- RsmI, 16S rRNA C1402 (ribose-2'-O) methylase RsmI (COG0313; EC 2.1.1.198): LGS26_RS09595 (WP_237888646.1, 286 aa)
- RimM, 16S rRNA maturation factor RimM (COG0806): LGS26_RS08055 (WP_237889915.1, 170 aa)
- RsuA, 16S rRNA U516 or 23S rRNA U2605 pseudouridylate synthase RsuA (COG1187; EC 5.4.99.19): LGS26_RS02555 (WP_237889099.1, 264 aa)
- YbeY, 16S rRNA maturation RNase YbeY (COG0319): LGS26_RS07130 (WP_237888197.1, 391 aa)
- RlmE, 16S rRNA U1369 methylase RlmE/FtsJ (COG0293): LGS26_RS08435 (WP_237888438.1, 208 aa)
Not found in this genome: RsmC (COG2813), IMP4 (COG2136), Nop10 (COG2260), Tsr3 (COG2042), GAR1 (COG3277)
